UMP biosynthesis via de novo pathway in Desulfofundulus salinus

Class: Pyrimidine metabolism. Proteins placed by automatic annotation (unreviewed entries).

Sub-pathway: (S)-dihydroorotate from bicarbonate
Step 1 of 3: carbamoyl-phosphate synthase (glutamine-hydrolyzing) (EC 6.3.5.5); glutaminase (EC 3.5.1.2). Genes: carA (D7024_10365, A0A494X399)
  hydrogencarbonate + L-glutamine + 2 ATP + H2O = carbamoyl phosphate + L-glutamate + 2 ADP + phosphate + 2 H(+) [RHEA:18633]
  L-glutamine + H2O = L-glutamate + NH4(+) [RHEA:15889]
Step 1 of 3: carbamoyl-phosphate synthase (glutamine-hydrolyzing) (EC 6.3.5.5); carbamoyl-phosphate synthase (ammonia) (EC 6.3.4.16). Genes: carB (D7024_10360, A0A494WWK0), carB (D7024_12720, A0A494X3E2)
  hydrogencarbonate + L-glutamine + 2 ATP + H2O = carbamoyl phosphate + L-glutamate + 2 ADP + phosphate + 2 H(+) [RHEA:18633]
  hydrogencarbonate + NH4(+) + 2 ATP = carbamoyl phosphate + 2 ADP + phosphate + 2 H(+) [RHEA:18029]
Step 2 of 3: aspartate carbamoyltransferase (EC 2.1.3.2). Genes: pyrB (D7024_10375, A0A494WV79)
  carbamoyl phosphate + L-aspartate = N-carbamoyl-L-aspartate + phosphate + H(+) [RHEA:20013]
Step 3 of 3: dihydroorotase (EC 3.5.2.3). Genes: pyrC (D7024_10370, A0A494X2D7)
  (S)-dihydroorotate + H2O = N-carbamoyl-L-aspartate + H(+) [RHEA:24296]

Sub-pathway: orotate from (S)-dihydroorotate (NAD(+) route)
Step 1 of 1: dihydroorotate dehydrogenase (NAD(+)) (EC 1.3.1.14). Genes: pyrD (D7024_10345, A0A494X326)
  (S)-dihydroorotate + NAD(+) = orotate + NADH + H(+) [RHEA:13513]
  (S)-dihydroorotate + A = orotate + AH2 [RHEA:18073]

Sub-pathway: UMP from orotate
Step 1 of 2: orotate phosphoribosyltransferase (EC 2.4.2.10). Genes: pyrE (D7024_10330, A0A494X289)
  orotidine 5'-phosphate + diphosphate = orotate + 5-phospho-alpha-D-ribose 1-diphosphate [RHEA:10380]
Step 2 of 2: orotidine-5'-phosphate decarboxylase (EC 4.1.1.23). Genes: pyrF (D7024_10340, A0A494WV30)
  orotidine 5'-phosphate + H(+) = UMP + CO2 [RHEA:11596]

Not placed at a step:
Other members. Genes: pyrK (D7024_10350, A0A494WW79)
